L-kynurenine degradation in Sphingomonas melonis

Class: Amino-acid degradation. Proteins placed by automatic annotation (unreviewed entries).

Sub-pathway: L-alanine and anthranilate from L-kynurenine
Step 1 of 1: kynureninase (EC 3.7.1.3). Genes: kynU (HD841_001138, A0A7Y9FLD2)
  L-kynurenine + H2O = anthranilate + L-alanine + H(+) [RHEA:16813]
  3-hydroxy-L-kynurenine + H2O = 3-hydroxyanthranilate + L-alanine + H(+) [RHEA:25143]
